Hypericibacter-adhaerens (paromita98/RECONSTRUCTION-OF-GENOME-SCALE-METABOLIC-MODEL): thiazole component of thiamine diphosphate biosynthesis I
Organism: Hypericibacter adhaerens
3 reactions and 4 genes.

reaction | equation | compartment | EC | gene rule | PMID
rxn03909_c0: 1-Deoxy-D-xylulose-5-phosphate pyruvate-lyase (carboxylating) | H+ + Pyruvate + Glyceraldehyde3-phosphate → CO2 + 1-deoxy-D-xylulose5-phosphate | cytosol | 2.2.1.7, 4.1.3.37 | NZ_CP042582_1_4208982_4207078 | -
rxn25837_c0: RXN-9787 | L-Cysteine + a [ThiI sulfur-carrier protein]-L-cysteine → L-Alanine + a ThiI persulfide | cytosol | 2.8.1.7 | NZ_CP042582_1_1643073_1644155 or NZ_CP042582_1_1644297_1645502 or NZ_CP042582_1_2801370_2802566 | -
rxn25838_c0: RXN-9788 | 2 Reducedferredoxin + a ThiI persulfide + Adenylated-ThiS-Proteins → AMP + 2 Oxidizedferredoxin + a [ThiI sulfur-carrier protein]-L-cysteine + C-terminal Gly-NH-CH(2)-C(O)SH residue | cytosol | 2.8.1.7 | NZ_CP042582_1_1643073_1644155 or NZ_CP042582_1_1644297_1645502 or NZ_CP042582_1_2801370_2802566 | -

Genes: NZ_CP042582_1_4208982_4207078, NZ_CP042582_1_1643073_1644155, NZ_CP042582_1_1644297_1645502, NZ_CP042582_1_2801370_2802566